# Secondary metabolism > terpenoids > carotenoid biosynthesis > apocarotenoids > class-CCD4 carotenoid cleavage dioxygenase

Organism: Aegilops tauschii
Source: MapMan bin assignment (PLAZA 5.0)

Genes assigned to this bin (1):
- AET6Gv20688800

Identifier: 9.1.6.3.2
Parent bin: Secondary metabolism > terpenoids > carotenoid biosynthesis > apocarotenoids
